UMP biosynthesis via salvage pathway in Gillisia limnaea DSM 15749

Class: Pyrimidine metabolism. Proteins placed by automatic annotation (unreviewed entries).

Sub-pathway: UMP from uridine
Step 1 of 1: uridine/cytidine kinase (EC 2.7.1.48). Genes: Gilli_0230 (H2BR61)
  uridine + ATP = UMP + ADP + H(+) [RHEA:16825]
  cytidine + ATP = CMP + ADP + H(+) [RHEA:24674]
